# Sulfur metabolism - Stenotrophomonas rhizophila
KEGG pathway srh00920
Organism: Stenotrophomonas rhizophila (Prokaryotes > Bacteria > other Gammaproteobacteria > Stenotrophomonas)
Genes are placed on KEGG's reference pathway by orthology. The organism may not use every step.
Class: Metabolism > Energy metabolism

[Reactions]
Sulfite <=> Hydrogen sulfide. Hydrogen sulfide + 3 NADP+ + 3 H2O <=> Sulfite + 3 NADPH + 3 H+ (R00858, EC 1.8.1.2). Catalysed by sulfite reductase (NADPH) flavoprotein alpha-component: BAY15_1135.
3-(Methylthio)propanoyl-CoA => 3-(Methylthio)acryloyl-CoA. 3-(Methylthio)propanoyl-CoA + Acceptor <=> 3-(Methylthio)acryloyl-CoA + Reduced acceptor (R11130, EC 1.3.99.41). Catalysed by 3-(methylsulfanyl)propanoyl-CoA dehydrogenase: BAY15_2520.
O-Acetyl-L-serine + Hydrogen sulfide => L-Cysteine. O-Acetyl-L-serine + Hydrogen sulfide <=> L-Cysteine + Acetate (R00897, EC 2.5.1.47). Catalysed by cysteine synthase: BAY15_2967.
3'-Phosphoadenylyl sulfate => Adenylyl sulfate. 3'-Phosphoadenylyl sulfate + H2O <=> Adenylyl sulfate + Orthophosphate (R00508, EC 3.1.3.7). Catalysed by 3'(2'), 5'-bisphosphate nucleotidase: BAY15_2831.
O-Succinyl-L-homoserine + Hydrogen sulfide => Succinate + L-Homocysteine. O-Succinyl-L-homoserine + Hydrogen sulfide <=> L-Homocysteine + Succinate (R01288, EC 2.5.1.48). Catalysed by cystathionine gamma-synthase: BAY15_2806.
Thiosulfate => Sulfite. Thiosulfate + Cyanide ion <=> Sulfite + Thiocyanate (R01931, EC 2.8.1.1). Catalysed by thiosulfate/3-mercaptopyruvate sulfurtransferase: BAY15_1442.
L-Homoserine => O-Succinyl-L-homoserine. Succinyl-CoA + L-Homoserine <=> CoA + O-Succinyl-L-homoserine (R01777, EC 2.3.1.46). Catalysed by homoserine O-acetyltransferase/O-succinyltransferase: BAY15_2445, BAY15_2807.
